CTP biosynthesis via salvage pathway in Salmo trutta

Class: Pyrimidine metabolism. Proteins placed by automatic annotation (unreviewed entries).

Sub-pathway: CTP from cytidine
Step 1 of 3: uridine/cytidine kinase (EC 2.7.1.48). Genes: UCK1 (A0A673W9F6), uckl1a (A0A673Y5P6), UCK2 (A0A673YS78), UCKL1 (A0A673YXH9), uckl1b (A0A674CGI8), uck2b (A0A674CTI8)
  uridine + ATP = UMP + ADP + H(+) [RHEA:16825]
  cytidine + ATP = CMP + ADP + H(+) [RHEA:24674]
Step 1 of 3: uridine/cytidine kinase (EC 2.7.1.48). Genes: UCK1 (A0A673W9G5), uckl1a (A0A673Y512), UCK2 (A0A673YS60), UCKL1 (A0A673YXN7), uckl1b (A0A674CH43), uck2b (A0A674CUY7)
  cytidine + ATP = CMP + ADP + H(+) [RHEA:24674]
  uridine + ATP = UMP + ADP + H(+) [RHEA:16825]
